Path2Models BMID000000141088: Pyrimidine metabolism
Organism: Caenorhabditis briggsae
75 reactions and 74 genes.
The model assigns no subsystems; reactions are grouped by the KEGG pathway of their KEGG reaction, so a group may be only a fragment of its pathway. Arrows are two-way because the pipeline did not curate directions.

reaction | equation | compartment | EC | gene rule | PMID
Orotidine-5'-phosphate:diphosphate phospho-alpha-D-ribosyl-transferase | orotate + 5-phosphoribosyl diphosphate ⇌ diphosphate(3-) + orotidine 5'-phosphate(3-) | intracellular | 2.4.2.10 | CBG24564 | -
orotidine-5'-phosphate carboxy-lyase (UMP-forming) | H(+) + orotidine 5'-phosphate(3-) ⇌ CO(2) + UMP(2-) | intracellular | 4.1.1.23 | CBG24564 | -
N-Carbamoyl-beta-alanine amidohydrolase | 2 H(+) + H2O + N-carbamoyl-beta-alaninate ⇌ CO(2) + beta-alanine zwitterion + NH4(+) | intracellular | 3.5.1.6 | CBG02618 | -
3-Ureidoisobutyrate amidohydrolase | 2 H(+) + 3-ureido-isobutyrate + H2O ⇌ CO(2) + NH4(+) + 3-aminoisobutyric acid | intracellular | 3.5.1.6 | CBG02618 | -
UTP:ammonia ligase (ADP-forming) | 2 H(+) + CTP(3-) + ADP + phosphate ⇌ UTP (3-) + NH4(+) + ATP | intracellular | 6.3.4.2 | CBG23896 | -
Cytidine aminohydrolase | H(+) + H2O + cytidine ⇌ NH4(+) + uridine | intracellular | 3.5.4.5 | CBG05906 or CBG22709 | -
dCMP aminohydrolase | H(+) + H2O + dCMP(2-) ⇌ NH4(+) + dUMP | intracellular | 3.5.4.12, 3.5.4.14 | CBG06863 | -
dUTP nucleotidohydrolase | H2O + dUTP(3-) ⇌ H(+) + diphosphate(3-) + dUMP | intracellular | 3.6.1.19, 3.6.1.23 | CBG03725 or CBG21178 | -
ATP:dUMP phosphotransferase | dUDP + ADP ⇌ dUMP + ATP | intracellular | 2.7.4.14, 2.7.4.22, 2.7.4.25, 2.7.4.4, 2.7.4.9, 2.7.4.- | CBG01006 | -
ATP:deoxyuridine 5'-phosphotransferase | H(+) + dUMP + ADP ⇌ ATP + 2'-deoxyuridine | intracellular | 2.7.1.21, 2.7.1.76 | CBG04406 | -
Deoxycytidine aminohydrolase | H(+) + H2O + 2'-deoxycytidine ⇌ NH4(+) + 2'-deoxyuridine | intracellular | 3.5.4.14, 3.5.4.5 | CBG05906 or CBG22709 | -
deoxyuridine:orthophosphate 2-deoxy-D-ribosyltransferase | 2'-deoxyuridine + phosphate ⇌ uracil + 2-deoxy-alpha-D-ribose 1-phosphate(2-) | intracellular | 2.4.2.1, 2.4.2.2, 2.4.2.23, 2.4.2.4 | CBG13501 | -
UMP:diphosphate phospho-alpha-D-ribosyltransferase | uracil + 5-phosphoribosyl diphosphate ⇌ diphosphate(3-) + UMP(2-) | intracellular | 2.4.2.9 | CBG07940 | -
UTP:RNA uridylyltransferase | diphosphate(3-) + A 3'-phosphopolynucleotide ⇌ UTP (3-) + A 3'-phosphopolynucleotide | intracellular | 2.7.7.48, 2.7.7.52, 2.7.7.6 | CBG01436 or CBG03063 or CBG04195 or CBG04618 or CBG05355 or CBG05787 or CBG10036 or CBG11394 or CBG12350 or CBG12577 or CBG12745 or CBG13151 or CBG13943 or CBG14946 or CBG15253 or CBG18189 or CBG18197 or CBG19469 or CBG20734 or CBG20834 or CBG20898 or CBG21781 or CBG22047 or CBG22296 or CBG24045 | -
polyribonucleotide:phosphate uridylyltransferase | UDP + A 3'-phosphopolynucleotide ⇌ A 3'-phosphopolynucleotide + phosphate | intracellular | 2.7.7.8 | CBG15142 | -
CTP:RNA cytidylyltransferase (DNA-directed) | A 3'-phosphopolynucleotide + CTP(3-) ⇌ diphosphate(3-) + A 3'-phosphopolynucleotide | intracellular | 2.7.7.48, 2.7.7.6 | CBG01436 or CBG03063 or CBG04195 or CBG04618 or CBG05355 or CBG05787 or CBG10036 or CBG11394 or CBG12350 or CBG12577 or CBG12745 or CBG13151 or CBG13943 or CBG14946 or CBG15253 or CBG18189 or CBG18197 or CBG19469 or CBG20734 or CBG20834 or CBG20898 or CBG21781 or CBG22047 or CBG22296 or CBG24045 | -
polyribonucleotide:phosphate cytidylyltransferase | CDP + A 3'-phosphopolynucleotide ⇌ A 3'-phosphopolynucleotide + phosphate | intracellular | 2.7.7.8 | CBG15142 | -
Deoxycytidine triphosphate:DNA deoxynucleotidyltransferase (DNA-directed) | diphosphate(3-) + DNA ⇌ dCTP(3-) + DNA | intracellular | 2.7.7.7 | CBG06130 or CBG08720 or CBG10030 or CBG13184 or CBG19657 or CBG19681 or CBG19758 or CBG23360 or CBG23450 or CBG23795 or CBG09081 or CBG09082 or CBG20918 | -
dCTP:uridine 5'-phosphotransferase | 2 H(+) + dCDP + UMP(2-) ⇌ uridine + dCTP(3-) | intracellular | 2.7.1.48 | CBG03314 or CBG06237 | -
dCTP:cytidine 5'-phosphotransferase | 2 H(+) + CMP + dCDP ⇌ cytidine + dCTP(3-) | intracellular | 2.7.1.48 | CBG03314 or CBG06237 | -
ATP:cytidine 5'-phosphotransferase | H(+) + CMP + ADP ⇌ ATP + cytidine | intracellular | 2.7.1.-, 2.7.1.48, 2.7.1.76 | CBG03314 or CBG06237 | -
UTP:cytidine 5'-phosphotransferase | 2 H(+) + UDP + CMP ⇌ UTP (3-) + cytidine | intracellular | 2.7.1.48 | CBG03314 or CBG06237 | -
GTP:cytidine 5'-phosphotransferase | H(+) + cytidine + GTP ⇌ H(+) + GDP(2-) + CMP | intracellular | 2.7.1.-, 2.7.1.48 | CBG03314 or CBG06237 | -
GTP:uridine 5'-phosphotransferase | H(+) + uridine + GTP ⇌ H(+) + GDP(2-) + UMP(2-) | intracellular | 2.7.1.48 | CBG03314 or CBG06237 | -
ATP:UMP phosphotransferase | UDP + ADP ⇌ ATP + UMP(2-) | intracellular | 2.7.4.14, 2.7.4.22, 2.7.4.25, 2.7.4.4 | CBG02961 or CBG05336 | -
UDP phosphohydrolase | UDP + H2O ⇌ H(+) + UMP(2-) + phosphate | intracellular | 3.1.3.31, 3.6.1.15, 3.6.1.22, 3.6.1.42, 3.6.1.5, 3.6.1.6, 3.6.1.9, 3.6.4.9 | CBG11542 or CBG14198 or CBG14784 or CBG16731 | -
ATP:uridine 5'-phosphotransferase | H(+) + ADP + UMP(2-) ⇌ uridine + ATP | intracellular | 2.7.1.48 | CBG03314 or CBG06237 | -
UTP:uridine 5'-phosphotransferase | 2 H(+) + UDP + UMP(2-) ⇌ UTP (3-) + uridine | intracellular | 2.7.1.48 | CBG03314 or CBG06237 | -
ITP:uridine 5'-phosphotransferase | 2 H(+) + UMP(2-) + IDP ⇌ uridine + ITP(3-) | intracellular | 2.7.1.48 | CBG03314 or CBG06237 | -
ITP:cytidine 5'-phosphotransferase | 2 H(+) + CMP + IDP ⇌ cytidine + ITP(3-) | intracellular | 2.7.1.48 | CBG03314 or CBG06237 | -
dATP:cytidine 5'-phosphotransferase | H(+) + CMP + dADP ⇌ dATP + cytidine | intracellular | 2.7.1.48 | CBG03314 or CBG06237 | -
dGTP:cytidine 5'-phosphotransferase | 2 H(+) + CMP + dGDP ⇌ cytidine + dGTP(3-) | intracellular | 2.7.1.48 | CBG03314 or CBG06237 | -
dTTP:cytidine 5'-phosphotransferase | 2 H(+) + dTDP + CMP ⇌ cytidine + dTTP(3-) | intracellular | 2.7.1.48 | CBG03314 or CBG06237 | -
dUTP:cytidine 5'-phosphotransferase | 2 H(+) + CMP + dUDP ⇌ cytidine + dUTP(3-) | intracellular | 2.7.1.48 | CBG03314 or CBG06237 | -
Cytidine-5'-monophosphate phosphohydrolase | H2O + CMP ⇌ cytidine + phosphate | intracellular | 3.1.3.1, 3.1.3.2, 3.1.3.5 | CBG02038 or CBG13827 | -
dUTP:uridine 5'-phosphotransferase | 2 H(+) + dUDP + UMP(2-) ⇌ uridine + dUTP(3-) | intracellular | 2.7.1.48 | CBG03314 or CBG06237 | -
ATP:dUDP phosphotransferase | H(+) + ATP + dUDP ⇌ dUTP(3-) + ADP | intracellular | 2.7.4.6 | CBG02247 or CBG05895 | -
dATP:uridine 5'-phosphotransferase | H(+) + dADP + UMP(2-) ⇌ dATP + uridine | intracellular | 2.7.1.48 | CBG03314 or CBG06237 | -
dGTP:uridine 5'-phosphotransferase | 2 H(+) + dGDP + UMP(2-) ⇌ uridine + dGTP(3-) | intracellular | 2.7.1.48 | CBG03314 or CBG06237 | -
dTTP:uridine 5'-phosphotransferase | 2 H(+) + dTDP + UMP(2-) ⇌ uridine + dTTP(3-) | intracellular | 2.7.1.48 | CBG03314 or CBG06237 | -
deoxythymidine triphosphate:DNA deoxynucleotidyltransferase (DNA-directed) | diphosphate(3-) + DNA ⇌ dTTP(3-) + DNA | intracellular | 2.7.7.7 | CBG06130 or CBG08720 or CBG10030 or CBG13184 or CBG19657 or CBG19681 or CBG19758 or CBG23360 or CBG23450 or CBG23795 or CBG09081 or CBG09082 or CBG20918 | -
ATP:dTDP phosphotransferase | H(+) + dTDP + ATP ⇌ dTTP(3-) + ADP | intracellular | 2.7.4.6 | CBG02247 or CBG05895 | -
Uridine 5'-monophosphate phosphohydrolase | H2O + UMP(2-) ⇌ uridine + phosphate | intracellular | 3.1.3.1, 3.1.3.2, 3.1.3.25, 3.1.3.31, 3.1.3.5, 3.1.4.16 | CBG02038 or CBG13827 | -
Uridine:phosphate alpha-D-ribosyltransferase | uridine + phosphate ⇌ uracil + alpha-D-ribose 1-phosphate(2-) | intracellular | 2.4.2.2, 2.4.2.3 | CBG00006 | -
5,6-Dihydrouracil:NADP+ oxidoreductase | H(+) + uracil + NADPH ⇌ NADP(+) + 5,6-dihydrouracil | intracellular | 1.3.1.1, 1.3.1.2 | CBG14689 | -
5,6-Dihydrouracil amidohydrolase | H2O + 5,6-dihydrouracil ⇌ H(+) + N-carbamoyl-beta-alaninate | intracellular | 3.5.2.2 | CBG03443 | -
5,6-Dihydrouracil:NAD+ oxidoreductase | H(+) + NADH(2-) + uracil ⇌ 5,6-dihydrouracil + NAD(+) | intracellular | 1.3.1.1 | CBG14689 | -
(S)-dihydroorotate:NAD+ oxidoreductase | H(+) + NADH(2-) + orotate ⇌ (S)-dihydroorotate + NAD(+) | intracellular | 1.3.1.14, 1.3.3.2, 1.3.99.11 | CBG04047 | -
(S)-dihydroorotate amidohydrolase | H2O + (S)-dihydroorotate ⇌ H(+) + N-carbamoyl-L-aspartate(2-) | intracellular | 3.5.2.3 | CBG00515 | -
carbamoyl-phosphate:L-aspartate carbamoyltransferase | H(+) + N-carbamoyl-L-aspartate(2-) + phosphate ⇌ carbamoyl phosphate(2-) + L-aspartate(1-) | intracellular | 2.1.3.2 | CBG00515 | -
hydrogen-carbonate:L-glutamine amido-ligase (ADP-forming, carbamate-phosphorylating) | H2O + 2 ATP + L-glutamine zwitterion + bicarbonate ⇌ 2 H(+) + carbamoyl phosphate(2-) + 2 ADP + L-glutamate + phosphate | intracellular | 6.3.5.5 | CBG00515 | -
UTP:L-glutamine amido-ligase (ADP-forming) | 2 H(+) + CTP(3-) + ADP + L-glutamate + phosphate ⇌ UTP (3-) + H2O + ATP + L-glutamine zwitterion | intracellular | 6.3.4.2 | CBG23896 | -
ATP:UDP phosphotransferase | H(+) + UDP + ATP ⇌ UTP (3-) + ADP | intracellular | 2.7.4.6 | CBG02247 or CBG05895 | -
Uridine triphosphate pyrophosphohydrolase | H(+) + diphosphate(3-) + UMP(2-) ⇌ UTP (3-) + H2O | intracellular | 3.1.3.31, 3.1.4.1, 3.6.1.19, 3.6.1.23, 3.6.1.8, 3.6.1.9 | CBG21178 | -
P1,P4-bis(5'-uridyl)-tetraphosphate uridylohydrolase | H2O + UppppU ⇌ H(+) + UTP (3-) + UMP(2-) | intracellular | 3.6.1.17 | CBG13634 | -
(S)-dihydroorotate:quinone oxidoreductase | orotate + a quinol ⇌ a quinone + (S)-dihydroorotate | intracellular | 1.3.5.2 | CBG04047 | -
(S)-dihydroorotate:fumarate oxidoreductase | orotate + succinate(2-) ⇌ (S)-dihydroorotate + fumarate(2-) | intracellular | 1.3.98.1 | CBG04047 | -
5,6-Dihydrothymine:NAD+ oxidoreductase | H(+) + NADH(2-) + thymine ⇌ 5,6-dihydrothymine + NAD(+) | intracellular | 1.3.1.1 | CBG14689 | -
5,6-Dihydrothymine:NADP+ oxidoreductase | H(+) + thymine + NADPH ⇌ NADP(+) + 5,6-dihydrothymine | intracellular | 1.3.1.2 | CBG14689 | -
5,6-Dihydrothymine amidohydrolase | H2O + 5,6-dihydrothymine ⇌ H(+) + 3-ureido-isobutyrate | intracellular | 3.5.2.2 | CBG03443 | -
NADPH:oxidized-thioredoxin oxidoreductase | H(+) + thioredoxin disulfide + NADPH ⇌ thioredoxin + NADP(+) | intracellular | 1.6.4.5, 1.8.1.9 | CBG05747 | -
2'-Deoxyuridine 5'-diphosphate:oxidized-thioredoxin 2'-oxidoreductase | thioredoxin + UDP ⇌ thioredoxin disulfide + H2O + dUDP | intracellular | 1.17.4.1 | CBG10154 or CBG20205 | -
2'-Deoxycytidine diphosphate:oxidized-thioredoxin 2'-oxidoreductase | thioredoxin + CDP ⇌ thioredoxin disulfide + H2O + dCDP | intracellular | 1.17.4.1 | CBG10154 or CBG20205 | -
ATP:dCDP phosphotransferase | H(+) + ATP + dCDP ⇌ dCTP(3-) + ADP | intracellular | 2.7.4.6 | CBG02247 or CBG05895 | -
ATP:dCMP phosphotransferase | dCDP + ADP ⇌ dCMP(2-) + ATP | intracellular | 2.7.4.14, 2.7.4.25, 2.7.4.- | CBG02961 or CBG05336 | -
2'-Deoxycytidine 5'-monophosphate phosphohydrolase | H2O + dCMP(2-) ⇌ 2'-deoxycytidine + phosphate | intracellular | 3.1.3.-, 3.1.3.5 | CBG02038 or CBG13827 | -
dCDP nucleotidohydrolase | H2O + dCDP ⇌ H(+) + dCMP(2-) + phosphate | intracellular | 3.6.1.12, 3.6.1.15, 3.6.1.19, 3.6.1.6, 3.6.1.9 | CBG02961 or CBG05336 | -
uracil hydro-lyase (adding D-ribose 5-phosphate;pseudouridine-5'-phosphate-forming) | H2O + pseudouridine 5'-phosphate(2-) ⇌ uracil + D-ribose 5-phosphate | intracellular | 3.2.-.-, 4.2.1.70 | CBG14065 | -
5,10-Methylenetetrahydrofolate:dUMP C-methyltransferase | (6R)-5,10-methylenetetrahydrofolate + dUMP ⇌ dTMP + dihydrofolate(2-) | intracellular | 2.1.1.45 | CBG20269 | -
ATP:dTMP phosphotransferase | dTDP + ADP ⇌ dTMP + ATP | intracellular | 2.7.4.12, 2.7.4.9 | CBG01006 | -
Thymidylate 5'-phosphohydrolase | H2O + dTMP ⇌ thymidine + phosphate | intracellular | 3.1.3.35, 3.1.3.5 | CBG02038 or CBG13827 | -
ATP:thymidine 5'-phosphotransferase | H(+) + dTMP + ADP ⇌ ATP + thymidine | intracellular | 2.7.1.21 | CBG04406 | -
ATP:CDP phosphotransferase | H(+) + CDP + ATP ⇌ CTP(3-) + ADP | intracellular | 2.7.4.3, 2.7.4.6 | CBG02247 or CBG05895 | -
ATP:CMP phosphotransferase | CDP + ADP ⇌ ATP + CMP | intracellular | 2.7.4.14, 2.7.4.25, 2.7.4.3 | CBG02961 or CBG05336 | -
ATP:pseudouridine 5'-phosphotransferase | H(+) + pseudouridine 5'-phosphate(2-) + ADP ⇌ ATP + pseudouridine | intracellular | 2.7.1.83 | CBG14065 | -